Organism: Eucalyptus grandis
Source: MapMan bin assignment (PLAZA 5.0)

Genes assigned to this bin (2):
- ISU1 (iron-sulfur cluster assembly protein 1-like)
- LOC104426262 (iron-sulfur cluster assembly scaffold protein IscU)

MapMan bin: Coenzyme metabolism > iron-sulfur cluster assembly machinery > mitochondrial ISC system > assembly phase > scaffold protein (ISU)
Identifier: 7.11.2.1.2
Parent bin: Coenzyme metabolism > iron-sulfur cluster assembly machinery > mitochondrial ISC system > assembly phase
